Organism: Burkholderia ambifaria AMMD. Proteins placed by automatic annotation (unreviewed entries).

Other members. Genes: Bamb_3936 (Q0B8N3)

Pathway: nitrate reduction (assimilation) (nitrogen metabolism) in Burkholderia ambifaria AMMD.
